phospholipases

Organism: Phaseolus vulgaris
Source: CommonbeanCyc enzyme list, placed on PMN pathways by enzyme name (computationally predicted pathway/genome database)

Steps:
1. a 1-phosphatidyl-1D-myo-inositol 4,5-bisphosphate + H2O => a 1,2-diacyl-sn-glycerol + D-myo-inositol (1,4,5)-trisphosphate + H+ (EC 3.1.4.11; 3.1.4.11-RXN)
   enzyme: 1-phosphatidylinositol-4,5-bisphosphate phosphodiesterase, encoded by Phvul.008G261100, Phvul.008G224100, Phvul.001G243300, Phvul.001G243100, Phvul.008G224000, Phvul.001G243200, Phvul.004G039300, Phvul.008G224200
2. a phosphatidylcholine + H2O => phosphocholine + a 1,2-diacyl-sn-glycerol + H+ (EC 3.1.4.3; PHOSPHOLIPASE-C-RXN)
   enzyme: phosphatidylcholine phosphohydrolase, encoded by Phvul.006G079000, Phvul.009G165500, Phvul.010G033400, Phvul.L001661, Phvul.006G066522, Phvul.006G066600, Phvul.006G014100
3. a phosphatidylcholine + H2O => a 1-lysophosphatidylcholine + a fatty acid + H+ (EC 3.1.1.32; PHOSPHOLIPASE-A1-RXN)
   enzyme: phospholipase A1, encoded by Phvul.006G177300, Phvul.011G128500, Phvul.007G177100, Phvul.006G162100, Phvul.008G003400, Phvul.008G047000, Phvul.011G022500, Phvul.002G000600, Phvul.002G059000, Phvul.007G090800, Phvul.002G098800, Phvul.010G049800, Phvul.008G052100, Phvul.003G224000, Phvul.003G058000, Phvul.008G047200, Phvul.003G058100, Phvul.008G047100, Phvul.001G156900, Phvul.003G077100, Phvul.003G127600, Phvul.007G091100, Phvul.011G002700, Phvul.011G016800
4. a phosphatidylcholine + H2O => a 2-lysophosphatidylcholine + a fatty acid + H+ (EC 3.1.1.4; PHOSPHOLIPASE-A2-RXN)
   enzyme: phosphatidylcholine sn-2 acylhydrolase, encoded by Phvul.007G094300, Phvul.010G047700, Phvul.002G019700, Phvul.002G299008, Phvul.002G019800, Phvul.007G090800, Phvul.001G020300, Phvul.001G020350, Phvul.001G151400, Phvul.010G047000, Phvul.010G047800, Phvul.009G063500, Phvul.004G172400, Phvul.010G047400, Phvul.004G177100, Phvul.010G047900, Phvul.009G073200, Phvul.003G127600, Phvul.007G091100, Phvul.010G048000, Phvul.007G172300, Phvul.006G014500, Phvul.011G016800
5. a phosphatidylcholine + H2O => a phosphatidate + choline + H+ (EC 3.1.4.4; PHOSCHOL-RXN)
   enzyme: phosphatidylcholine cholineesterase, encoded by Phvul.005G177300, Phvul.002G248700, Phvul.002G104200, Phvul.002G153400, Phvul.008G013400, Phvul.010G081200, Phvul.010G088850, Phvul.007G198600, Phvul.010G088900, Phvul.009G020200, Phvul.010G155000, Phvul.010G139800, Phvul.009G087000, Phvul.005G160400, Phvul.005G177200, Phvul.009G093500, Phvul.009G093400, Phvul.009G251700

Genes (76): Phvul.008G261100, Phvul.008G224100, Phvul.001G243300, Phvul.001G243100, Phvul.008G224000, Phvul.001G243200, Phvul.004G039300, Phvul.008G224200, Phvul.006G079000, Phvul.009G165500, Phvul.010G033400, Phvul.L001661, Phvul.006G066522, Phvul.006G066600, Phvul.006G014100, Phvul.006G177300, Phvul.011G128500, Phvul.007G177100, Phvul.006G162100, Phvul.008G003400, Phvul.008G047000, Phvul.011G022500, Phvul.002G000600, Phvul.002G059000, Phvul.007G090800, Phvul.002G098800, Phvul.010G049800, Phvul.008G052100, Phvul.003G224000, Phvul.003G058000, Phvul.008G047200, Phvul.003G058100, Phvul.008G047100, Phvul.001G156900, Phvul.003G077100, Phvul.003G127600, Phvul.007G091100, Phvul.011G002700, Phvul.011G016800, Phvul.007G094300, Phvul.010G047700, Phvul.002G019700, Phvul.002G299008, Phvul.002G019800, Phvul.001G020300, Phvul.001G020350, Phvul.001G151400, Phvul.010G047000, Phvul.010G047800, Phvul.009G063500, Phvul.004G172400, Phvul.010G047400, Phvul.004G177100, Phvul.010G047900, Phvul.009G073200, Phvul.010G048000, Phvul.007G172300, Phvul.006G014500, Phvul.005G177300, Phvul.002G248700, Phvul.002G104200, Phvul.002G153400, Phvul.008G013400, Phvul.010G081200, Phvul.010G088850, Phvul.007G198600, Phvul.010G088900, Phvul.009G020200, Phvul.010G155000, Phvul.010G139800, Phvul.009G087000, Phvul.005G160400, Phvul.005G177200, Phvul.009G093500, Phvul.009G093400, Phvul.009G251700

Identifier: LIPASYN-PWY
Synonyms: phospholipase pathway
Pathway class: Fatty Acid and Lipid Degradation; Metabolic Clusters
Evidence in the reference record: computational

Summary (from the reference record of this pathway):
Phospholipases hydrolyze phospholipids, and are ubiquitous in all organisms. In plants, at least four types of phospholipases have been reported including phospholipase A1 (PLA1), phospholipase A2 (PLA2), phospholipase C (PLC), and phospholipase D (PLD). PLAs are directly implicated in the removal of unusual fatty acids from phospholipids for their integration into triacylglycerol. PLAs are also involved in plant signal transduction, such as responding to auxin stimulation of growth, pathogen and elicitor (reviewed in[PMID 15130548]). PLCs hydrolyze phosphotidylinositol 4,5-bisphosphate (PIP2) to inositol 1,4,5-triphosphate and diacylglycerol, and are thus important in secondary messenger pathways[PMID 11377433]. Broad physiological activities have been postulated for PLDs, including plant responses to abscisic acid, ethylene, wounding, pathogen elicitation, seed germination, water loss, and nodulation[PMID 11706190]. PLA1 and PLA2 specifically hydrolyze the sn-1 and sn-2 acyl ester bond of phospholipids, respectively. In addition to PLA, phospholipase B (PLB) sequentially removes both sn-1 and sn-2 acyl groups of phospholipids.
